One subsystem of EMBL GEMs Shewanella sediminis HAW EB3, a genome-scale metabolic model of Shewanella sediminis HAW EB3: 15 reactions and 17 genes.
The model file names no subsystems; reactions are grouped by the subsystem or pathway that their identifiers have in BiGG, VMH, KEGG or MetaCyc, so a group may be only a fragment of its pathway.

- 2-Amino-4-hydroxy-6-(erythro-1,2,3-trihydroxypropyl)dihydropteridine triphosphate + 3 H2O → Dihydroneopterin + 2 H+ + 3 Phosphate in the cytosol. Alkaline phosphatase  Dihydroneopterin (EC 3.1.3.1), encoded by WP_012141445.1 or WP_012141596.1 or WP_012144308.1 or WP_041421567.1.
- Glycolaldehyde + H2O + NAD+ → Glycolate + 2 H+ + NADH in the cytosol. Glycolaldehyde dehydrogenase (EC 1.2.1.21), no gene assigned.
- ATP + 2 Amino 4 hydroxy 6 hydroxymethyl 7 8 dihydropteridine → AMP + H+ + 2 Amino 4 hydroxy 6 hydroxymethyl 7 8 dihydropteridine diphosphate in the cytosol. 2-amino-4-hydroxy-6-hydroxymethyldihydropteridine diphosphokinase, encoded by WP_012141426.1 or WP_083758968.1.
- 4-Aminobenzoate + 2 Amino 4 hydroxy 6 hydroxymethyl 7 8 dihydropteridine diphosphate → Dihydropteroate + Diphosphate in the cytosol. Dihydropteroate synthase (EC 2.5.1.15), no gene assigned.
- 7,8-Dihydrofolate + NADP+ ⇌ NADPH + Folate in the cytosol. Dihydrofolate reductase, encoded by WP_012141306.1.
- NADPH + Folate → 7,8-Dihydrofolate + NADP+ in the cytosol. Folate reductase (EC 1.5.1.3), encoded by WP_012141306.1.
- 5-Formyltetrahydrofolate + H+ → H2O + 5,10-Methenyltetrahydrofolate in the cytosol. Aminomethyltransferase (EC 2.1.2.10), encoded by WP_012144020.1.
- H2O + 5,10-Methenyltetrahydrofolate ⇌ 10-Formyltetrahydrofolate + H+ in the cytosol. Methenyltetrahydrofolate cyclohydrolase (EC 3.5.4.9), encoded by WP_012141886.1.
- 10-Formyltetrahydrofolate + H2O → Formate + H+ + 5,6,7,8-Tetrahydrofolate in the cytosol. Formyltetrahydrofolate deformylase (EC 3.5.1.10), encoded by WP_012143500.1.
- ATP + Formate + 5,6,7,8-Tetrahydrofolate → 10-Formyltetrahydrofolate + ADP + Phosphate in the cytosol. Formate-tetrahydrofolate ligase (EC 6.3.4.3), encoded by WP_012140961.1.
- Glycine + NAD+ + 5,6,7,8-Tetrahydrofolate → CO2 + 5,10-Methylenetetrahydrofolate + NADH + Ammonium in the cytosol. Glycine Cleavage System (EC 2.1.2.10), encoded by WP_012140783.1 and WP_012144007.1 and WP_012144008.1 and WP_012144009.1.
- 5,10-Methylenetetrahydrofolate + NADP+ ⇌ 5,10-Methenyltetrahydrofolate + NADPH in the cytosol. Methylenetetrahydrofolate dehydrogenase (NADP) (EC 1.5.1.5), encoded by WP_012141886.1.
- H2O + 5,10-Methenyltetrahydrofolate → 5-Formyltetrahydrofolate + H+ in the cytosol. Tetrahydrofolate aminomethyltransferase (EC 2.1.2.10), encoded by WP_012141618.1.
- 2 H+ + 5,10-Methylenetetrahydrofolate + NADH → 5-Methyltetrahydrofolate + NAD+ in the cytosol. 5,10-methylenetetrahydrofolate reductase (NADH) (EC 1.5.1.20), encoded by WP_012144373.1.
- H+ + 5,10-Methylenetetrahydrofolate + NADH → 5-Methyltetrahydrofolate + NAD+ in the cytosol. 5,10-methylenetetrahydrofolate reductase (NADH) (EC 1.5.1.20), encoded by WP_012144373.1.

Genes: WP_012141445.1, WP_012141596.1, WP_012144308.1, WP_041421567.1, WP_012141306.1, WP_012144020.1, WP_012143500.1, WP_012140961.1, WP_012140783.1, WP_012144007.1, WP_012144008.1, WP_012144009.1, WP_012141426.1, WP_083758968.1, WP_012141886.1, WP_012144373.1, WP_012141618.1

Subsystem: Folate Metabolism